Organism: Pan troglodytes

Receptors in cell-cell communication lists:
1. ITGAV: listed by ConnectomeDB2025; inferred from the human pair; PMID 30550785
2. ITGB5: listed by ConnectomeDB2025; inferred from the human pair; PMID 30550785

Ligand: FNDC5